EMBL GEMs Corynebacterium resistens DSM 45100: Redox Metabolism
Organism: Corynebacterium resistens DSM 45100
7 reactions and 6 genes.
The model file names no subsystems; reactions are grouped by the subsystem or pathway that their identifiers have in BiGG, VMH, KEGG or MetaCyc, so a group may be only a fragment of its pathway.

- Formaldehyde + H2O + NAD+ → Formate + 2 H+ + NADH in the cytosol. Aldehyde dehydrogenase  formaldehyde  NAD (EC 1.2.1.46), encoded by WP_013887428.1 or WP_013888078.1 or WP_084767569.1.
- ATP + CoA + Formate → AMP + Formyl-CoA + Diphosphate in the cytosol. FORMCOAL, no gene assigned.
- Formyl-CoA + H2O → CoA + Formate + H+ in the cytosol. Formyl coa hydrolase (EC 3.1.2.10), encoded by WP_013888511.1.
- Mycothiol (reduced) + Bimane → 2 H+ + Bimane conjugated mycothiol (mtb) in the cytosol. BMNMSHS, no gene assigned.
- ATP + L-Cysteine + 1D-myo-inositol 2-deoxy-D-glucopyranoside → AMP + 2 H+ + Diphosphate + Cys-1D-myo-inositol 2-deoxy-D-glucopyranoside in the cytosol. Cys-1D-myo-inositol 2-deoxy-D-glucopyranoside synthase, encoded by WP_013888409.1.
- NADP+ + 2 Mycothiol (reduced) ⇌ H+ + NADPH + Mycothiol (oxidized - dimer) in the cytosol. MYCTR, encoded by WP_013888612.1.
- Oxidized glutathione + 2 Mycothiol (reduced) ⇌ 2 Reduced glutathione + Mycothiol (oxidized - dimer) in the cytosol. MYCTR2, encoded by WP_013888612.1.

Genes: WP_013887428.1, WP_013888078.1, WP_084767569.1, WP_013888409.1, WP_013888511.1, WP_013888612.1